Pentose phosphate pathway in Caulifigura coniformis

Class: Carbohydrate degradation. Proteins placed by automatic annotation (unreviewed entries).

Sub-pathway: D-glyceraldehyde 3-phosphate and beta-D-fructose 6-phosphate from D-ribose 5-phosphate and D-xylulose 5-phosphate (non-oxidative stage)
Step 2 of 3: transaldolase (EC 2.2.1.2). Genes: tal (Pan44_01850, A0A517S7T6)
  D-sedoheptulose 7-phosphate + D-glyceraldehyde 3-phosphate = D-erythrose 4-phosphate + beta-D-fructose 6-phosphate [RHEA:17053]

Sub-pathway: D-ribulose 5-phosphate from D-glucose 6-phosphate (oxidative stage)
Step 1 of 3: glucose-6-phosphate dehydrogenase (NADP(+)) (EC 1.1.1.49); glucose-6-phosphate dehydrogenase [NAD(P)(+)] (EC 1.1.1.363). Genes: zwf (Pan44_05160, A0A517S8Q0)
  D-glucose 6-phosphate + NADP(+) = 6-phospho-D-glucono-1,5-lactone + NADPH + H(+) [RHEA:15841]
Step 3 of 3: phosphogluconate dehydrogenase (NADP(+)-dependent, decarboxylating) (EC 1.1.1.44). Genes: gndA (Pan44_17190, A0A517SC82)
  6-phospho-D-gluconate + NADP(+) = D-ribulose 5-phosphate + CO2 + NADPH [RHEA:10116]
